Phosphatidylglycerol biosynthesis in Anseranas semipalmata

Class: Phospholipid metabolism. Proteins placed by automatic annotation (unreviewed entries).

Sub-pathway: phosphatidylglycerol from CDP-diacylglycerol
Step 1 of 2: CDP-diacylglycerol--glycerol-3-phosphate 1-phosphatidyltransferase (EC 2.7.8.5). Genes: Pgs1 (ANSSEM_R14931, A0A7K9UYA8)
  a CDP-1,2-diacyl-sn-glycerol + sn-glycerol 3-phosphate = a 1,2-diacyl-sn-glycero-3-phospho-(1'-sn-glycero-3'-phosphate) + CMP + H(+) [RHEA:12593]
